LPS core biosynthesis in Candidatus Phycosocius bacilliformis

Class: Bacterial outer membrane biogenesis. Proteins placed by automatic annotation (unreviewed entries).

Member: lipid IVA 3-deoxy-D-manno-octulosonic acid transferase (EC 2.4.99.12). Genes: waaA (PbB2_01085, A0A2P2E8N7)
  lipid IVA (E. coli) + CMP-3-deoxy-beta-D-manno-octulosonate = alpha-Kdo-(2->6)-lipid IVA (E. coli) + CMP + H(+) [RHEA:28066]
